Organism: Schizosaccharomyces pombe

Inferred computationally, by protein orthology, from the curated human pathway; names of forms and residue numbers follow that pathway's proteins.

Steps:

(1) AMP binds to gamma subunit of AMP kinase heterotrimer
Inputs: AMP + AMPK heterotrimer (inactive)
Outputs: AMPK heterotrimer:AMP
Location: nucleoplasm
Where:
  AMPK heterotrimer (inactive) = complex of PRKAB2 (amk2), PRKAG2 (cbs2), PRKAA2 (ssp2)
  AMPK heterotrimer:AMP = complex of PRKAB2 (amk2), PRKAA2 (ssp2), AMPK gamma2:AMP
  AMPK gamma2:AMP = complex of PRKAG2 (cbs2), AMP
PMID: 10698692

Genes (3): amk2, cbs2, ssp2

Name of the pathway: AMPK inhibits chREBP transcriptional activation activity
Reactome R-SPO-163680; GO: regulation of fatty acid biosynthetic process (GO:0042304)

Parent pathway: Integration of energy metabolism

PMID: 11724780, 12829246, 10698692, 15509864